Protein glycosylation in Aspergillus saccharolyticus JOP 1030-1

Class: Protein modification. Proteins placed by automatic annotation (unreviewed entries).

Member: UDP-N-acetylglucosamine--dolichyl-phosphate N-acetylglucosaminephosphotransferase (EC 2.7.8.15). Genes: BP01DRAFT_319809 (A0A318ZCN1)
  a di-trans,poly-cis-dolichyl phosphate + UDP-N-acetyl-alpha-D-glucosamine = an N-acetyl-alpha-D-glucosaminyl-diphospho-di-trans,poly-cis-dolichol + UMP [RHEA:13289]
Member: dolichyldiphosphatase (EC 3.6.1.43). Genes: BP01DRAFT_413889 (A0A318ZKY4)
  a di-trans,poly-cis-dolichyl diphosphate + H2O = a di-trans,poly-cis-dolichyl phosphate + phosphate + H(+) [RHEA:14385]
Member: dolichyl-phosphate-mannose--protein mannosyltransferase (EC 2.4.1.109). Genes: BP01DRAFT_360676 (A0A318Z424)
  a di-trans,poly-cis-dolichyl beta-D-mannosyl phosphate + L-seryl-[protein] = 3-O-(alpha-D-mannosyl)-L-seryl-[protein] + a di-trans,poly-cis-dolichyl phosphate + H(+) [RHEA:17377]
  a di-trans,poly-cis-dolichyl beta-D-mannosyl phosphate + L-threonyl-[protein] = 3-O-(alpha-D-mannosyl)-L-threonyl-[protein] + a di-trans,poly-cis-dolichyl phosphate + H(+) [RHEA:53396]
Member: dolichyl-phosphate beta-D-mannosyltransferase (EC 2.4.1.83). Genes: BP01DRAFT_306061 (A0A318Z282)
  a di-trans,poly-cis-dolichyl phosphate + GDP-alpha-D-mannose = a di-trans,poly-cis-dolichyl beta-D-mannosyl phosphate + GDP [RHEA:21184]
Member: dolichyl-diphosphooligosaccharide--protein glycotransferase (EC 2.4.99.18). Genes: BP01DRAFT_390884 (A0A318ZGQ5)
  a di-trans,poly-cis-dolichyl diphosphooligosaccharide + L-asparaginyl-[protein] = N(4)-(oligosaccharide-(1->4)-N-acetyl-beta-D-glucosaminyl-(1->4)-N-acetyl-beta-D-glucosaminyl)-L-asparaginyl-[protein] + a di-trans,poly-cis-dolichyl diphosphate + H(+) [RHEA:22980]
Member: GDP-Man:Man1GlcNAc2-PP-dolichol alpha-1,3-mannosyltransferase (EC 2.4.1.132); GDP-Man:Man2GlcNAc2-PP-dolichol alpha-1,6-mannosyltransferase (EC 2.4.1.257). Genes: BP01DRAFT_417039 (A0A318ZGT6)
  a beta-D-Man-(1->4)-beta-D-GlcNAc-(1->4)-alpha-D-GlcNAc-diphospho-di-trans,poly-cis-dolichol + GDP-alpha-D-mannose = an alpha-D-Man-(1->3)-beta-D-Man-(1->4)-beta-D-GlcNAc-(1->4)-alpha-D-GlcNAc-diphospho-di-trans,poly-cis-dolichol + GDP + H(+) [RHEA:29515]
  an alpha-D-Man-(1->3)-beta-D-Man-(1->4)-beta-D-GlcNAc-(1->4)-alpha-D-GlcNAc-diphospho-di-trans,poly-cis-dolichol + GDP-alpha-D-mannose = an alpha-D-Man-(1->3)-[alpha-D-Man-(1->6)]-beta-D-Man-(1->4)-beta-D-GlcNAc-(1->4)-alpha-D-GlcNAc-diphospho-di-trans,poly-cis-dolichol + GDP + H(+) [RHEA:29519]
Member: GDP-Man:Man3GlcNAc2-PP-dolichol alpha-1,2-mannosyltransferase (EC 2.4.1.131). Genes: BP01DRAFT_317030 (A0A319A1F4)
  an alpha-D-Man-(1->3)-[alpha-D-Man-(1->6)]-beta-D-Man-(1->4)-beta-D-GlcNAc-(1->4)-alpha-D-GlcNAc-diphospho-di-trans,poly-cis-dolichol + 2 GDP-alpha-D-mannose = an alpha-D-Man-(1->2)-alpha-D-Man-(1->2)-alpha-D-Man-(1->3)-[alpha-D-Man-(1->6)]-beta-D-Man-(1->4)-beta-D-GlcNAc-(1->4)-alpha-D-GlcNAc-diphospho-di-trans,poly-cis-dolichol + 2 GDP + 2 H(+) [RHEA:29523]
Member: dolichyl-P-Man:Man5GlcNAc2-PP-dolichol alpha-1,3-mannosyltransferase (EC 2.4.1.258). Genes: BP01DRAFT_342312 (A0A318ZB77)
  an alpha-D-Man-(1->2)-alpha-D-Man-(1->2)-alpha-D-Man-(1->3)-[alpha-D-Man-(1->6)]-beta-D-Man-(1->4)-beta-D-GlcNAc-(1->4)-alpha-D-GlcNAc-diphospho-di-trans,poly-cis-dolichol + a di-trans,poly-cis-dolichyl beta-D-mannosyl phosphate = an alpha-D-Man-(1->2)-alpha-D-Man-(1->2)-alpha-D-Man-(1->3)-[alpha-D-Man-(1->3)-alpha-D-Man-(1->6)]-beta-D-Man-(1->4)-beta-D-GlcNAc-(1->4)-alpha-D-GlcNAc-diphospho-di-trans,poly-cis-dolichol + a di-trans,poly-cis-dolichyl phosphate + H(+) [RHEA:29527]
Member: dolichyl-P-Man:Man7GlcNAc2-PP-dolichol alpha-1,6-mannosyltransferase (EC 2.4.1.260). Genes: BP01DRAFT_337045 (A0A318ZS07)
  an alpha-D-Man-(1->2)-alpha-D-Man-(1->2)-alpha-D-Man-(1->3)-[alpha-D-Man-(1->2)-alpha-D-Man-(1->3)-alpha-D-Man-(1->6)]-beta-D-Man-(1->4)-beta-D-GlcNAc-(1->4)-alpha-D-GlcNAc-diphospho-di-trans,poly-cis-dolichol + a di-trans,poly-cis-dolichyl beta-D-mannosyl phosphate = an alpha-D-Man-(1->2)-alpha-D-Man-(1->2)-alpha-D-Man-(1->3)-[alpha-D-Man-(1->2)-alpha-D-Man-(1->3)-[alpha-D-Man-(1->6)]-alpha-D-Man-(1->6)]-beta-D-Man-(1->4)-beta-D-GlcNAc-(1->4)-alpha-D-GlcNAc-diphospho-di-trans,poly-cis-dolichol + a di-trans,poly-cis-dolichyl phosphate + H(+) [RHEA:29535]
Member: dolichyl-P-Glc:Glc2Man9GlcNAc2-PP-dolichol alpha-1,2-glucosyltransferase (EC 2.4.1.256). Genes: BP01DRAFT_392101 (A0A318ZCI4)
  an alpha-D-Glc-(1->3)-alpha-D-Glc-(1->3)-alpha-D-Man-(1->2)-alpha-D-Man-(1->2)-alpha-D-Man-(1->3)-[alpha-D-Man-(1->2)-alpha-D-Man-(1->3)-[alpha-D-Man-(1->2)-alpha-D-Man-(1->6)]-alpha-D-Man-(1->6)]-beta-D-Man-(1->4)-beta-D-GlcNAc-(1->4)-alpha-D-GlcNAc-diphospho-di-trans,poly-cis-dolichol + a di-trans,poly-cis-dolichyl beta-D-glucosyl phosphate = a alpha-D-Glc-(1->2)-alpha-D-Glc-(1->3)-alpha-D-Glc-(1->3)-alpha-D-Man-(1->2)-alpha-D-Man-(1->2)-alpha-D-Man-(1->3)-[alpha-D-Man-(1->2)-alpha-D-Man-(1->3)-[alpha-D-Man-(1->2)-alpha-D-Man-(1->6)]-alpha-D-Man-(1->6)]-beta-D-Man-(1->4)-beta-D-GlcNAc-(1->4)-alpha-D-GlcNAc-diphospho-di-trans,poly-cis-dolichol + a di-trans,poly-cis-dolichyl phosphate + H(+) [RHEA:29543]
Member: dolichyl-P-Glc:Glc1Man9GlcNAc2-PP-dolichol alpha-1,3-glucosyltransferase (EC 2.4.1.265). Genes: BP01DRAFT_394921 (A0A318ZDG6)
  an alpha-D-Glc-(1->3)-alpha-D-Man-(1->2)-alpha-D-Man-(1->2)-alpha-D-Man-(1->3)-[alpha-D-Man-(1->2)-alpha-D-Man-(1->3)-[alpha-D-Man-(1->2)-alpha-D-Man-(1->6)]-alpha-D-Man-(1->6)]-beta-D-Man-(1->4)-beta-D-GlcNAc-(1->4)-alpha-D-GlcNAc-diphospho-di-trans,poly-cis-dolichol + a di-trans,poly-cis-dolichyl beta-D-glucosyl phosphate = an alpha-D-Glc-(1->3)-alpha-D-Glc-(1->3)-alpha-D-Man-(1->2)-alpha-D-Man-(1->2)-alpha-D-Man-(1->3)-[alpha-D-Man-(1->2)-alpha-D-Man-(1->3)-[alpha-D-Man-(1->2)-alpha-D-Man-(1->6)]-alpha-D-Man-(1->6)]-beta-D-Man-(1->4)-beta-D-GlcNAc-(1->4)-alpha-D-GlcNAc-diphospho-di-trans,poly-cis-dolichol + a di-trans,poly-cis-dolichyl phosphate + H(+) [RHEA:31307]
Member: ditrans,polycis-polyprenyl diphosphate synthase [(2E,6E)-farnesyl diphosphate specific] (EC 2.5.1.87). Genes: BP01DRAFT_374494 (A0A318ZET3)
  n isopentenyl diphosphate + (2E,6E)-farnesyl diphosphate = a di-trans,poly-cis-polyprenyl diphosphate + n diphosphate [RHEA:53008]
Member: dolichyl-phosphate-mannose--protein mannosyltransferase (EC 2.4.1.109). Genes: BP01DRAFT_357294 (A0A318ZK57), BP01DRAFT_338190 (A0A319AJ11)
  a di-trans,poly-cis-dolichyl beta-D-mannosyl phosphate + L-threonyl-[protein] = 3-O-(alpha-D-mannosyl)-L-threonyl-[protein] + a di-trans,poly-cis-dolichyl phosphate + H(+) [RHEA:53396]
  a di-trans,poly-cis-dolichyl beta-D-mannosyl phosphate + L-seryl-[protein] = 3-O-(alpha-D-mannosyl)-L-seryl-[protein] + a di-trans,poly-cis-dolichyl phosphate + H(+) [RHEA:17377]
Member: mannosyl-oligosaccharide 1,2-alpha-mannosidase (EC 3.2.1.113). Genes: BP01DRAFT_21946 (A0A318ZEW3), BP01DRAFT_35688 (A0A318ZG11)
  N(4)-(alpha-D-Man-(1->2)-alpha-D-Man-(1->2)-alpha-D-Man-(1->3)-[alpha-D-Man-(1->3)-[alpha-D-Man-(1->2)-alpha-D-Man-(1->6)]-alpha-D-Man-(1->6)]-beta-D-Man-(1->4)-beta-D-GlcNAc-(1->4)-beta-D-GlcNAc)-L-asparaginyl-[protein] (N-glucan mannose isomer 8A1,2,3B1,3) + 3 H2O = N(4)-(alpha-D-Man-(1->3)-[alpha-D-Man-(1->3)-[alpha-D-Man-(1->6)]-alpha-D-Man-(1->6)]-beta-D-Man-(1->4)-beta-D-GlcNAc-(1->4)-beta-D-GlcNAc)-L-asparaginyl-[protein] (N-glucan mannose isomer 5A1,2) + 3 beta-D-mannose [RHEA:56028]
  N(4)-(alpha-D-Man-(1->2)-alpha-D-Man-(1->2)-alpha-D-Man-(1->3)-[alpha-D-Man-(1->2)-alpha-D-Man-(1->3)-[alpha-D-Man-(1->2)-alpha-D-Man-(1->6)]-alpha-D-Man-(1->6)]-beta-D-Man-(1->4)-beta-D-GlcNAc-(1->4)-beta-D-GlcNAc)-L-asparaginyl-[protein] (N-glucan mannose isomer 9A1,2,3B1,2,3) + 4 H2O = N(4)-(alpha-D-Man-(1->3)-[alpha-D-Man-(1->3)-[alpha-D-Man-(1->6)]-alpha-D-Man-(1->6)]-beta-D-Man-(1->4)-beta-D-GlcNAc-(1->4)-beta-D-GlcNAc)-L-asparaginyl-[protein] (N-glucan mannose isomer 5A1,2) + 4 beta-D-mannose [RHEA:56008]
Member: polyprenal reductase (EC 1.3.1.94). Genes: BP01DRAFT_301369 (A0A318ZAA3)
  a di-trans,poly-cis-dolichal + NADP(+) = a di-trans,poly-cis-polyprenal + NADPH + H(+) [RHEA:80727]
Other members. Genes: BP01DRAFT_395770 (A0A318Z0W9), BP01DRAFT_307472 (A0A318Z1A8), BP01DRAFT_418146 (A0A318ZF07), BP01DRAFT_293135 (A0A318ZH67), BP01DRAFT_381090 (A0A318ZI54), BP01DRAFT_371313 (A0A318ZL73), BP01DRAFT_354256 (A0A318ZLI0), BP01DRAFT_353045 (A0A318ZML9), BP01DRAFT_301411 (A0A318ZTA6), BP01DRAFT_354520 (A0A319AL41), BP01DRAFT_291174 (A0A319AMT2), BP01DRAFT_352536 (A0A319AVA6)
